L-serine biosynthesis in Rhizobium giardinii

Class: Amino-acid biosynthesis. Proteins placed by automatic annotation (unreviewed entries).

Sub-pathway: L-serine from 3-phospho-D-glycerate
Step 1 of 3: phosphoglycerate dehydrogenase (EC 1.1.1.95). Genes: GGD55_001956 (A0A7W8X881)
  (2R)-3-phosphoglycerate + NAD(+) = 3-phosphooxypyruvate + NADH + H(+) [RHEA:12641]
Step 1 of 3: phosphoglycerate dehydrogenase (EC 1.1.1.95); 2-oxoglutarate reductase (EC 1.1.1.399). Genes: GGD55_003050 (A0A7W8XA63)
  (2R)-3-phosphoglycerate + NAD(+) = 3-phosphooxypyruvate + NADH + H(+) [RHEA:12641]
  (R)-2-hydroxyglutarate + NAD(+) = 2-oxoglutarate + NADH + H(+) [RHEA:49612]
Step 2 of 3: phosphoserine transaminase (EC 2.6.1.52). Genes: GGD55_001957 (A0A7W8X963)
  O-phospho-L-serine + 2-oxoglutarate = 3-phosphooxypyruvate + L-glutamate [RHEA:14329]
  4-(phosphooxy)-L-threonine + 2-oxoglutarate = (R)-3-hydroxy-2-oxo-4-phosphooxybutanoate + L-glutamate [RHEA:16573]
Step 3 of 3: phosphoserine phosphatase (EC 3.1.3.3). Genes: GGD55_001780 (A0A7W8X828)
  O-phospho-D-serine + H2O = D-serine + phosphate [RHEA:24873]
  O-phospho-L-serine + H2O = L-serine + phosphate [RHEA:21208]
